A KEGG organism pathway
Organism: Halorubrum ezzemoulense (Prokaryotes > Archaea > Methanobacteriota > Halorubrum)
Projected from a reference pathway through KEGG orthologs, so not all of it need apply to this organism.

Reaction sequence 1:
(1) Pyruvate => (S)-2-Acetolactate. (S)-2-Acetolactate + CO2 <=> 2 Pyruvate (R00226, EC 2.2.1.6). Catalysed by acetolactate synthase I/II/III large subunit: EO776_09230, EO776_16240, ilvB (EO776_06135); acetolactate synthase I/III small subunit: ilvN (EO776_06140).
(2) (S)-2-Acetolactate <=> 3-Hydroxy-3-methyl-2-oxobutanoic acid (R05071, EC 1.1.1.86). Catalysed by ketol-acid reductoisomerase: ilvC (EO776_06145).
(3) 3-Hydroxy-3-methyl-2-oxobutanoic acid <=> (R)-2,3-Dihydroxy-3-methylbutanoate. (R)-2,3-Dihydroxy-3-methylbutanoate + NADP+ <=> 3-Hydroxy-3-methyl-2-oxobutanoic acid + NADPH + H+ (R04440, EC 1.1.1.86). Catalysed by ketol-acid reductoisomerase: ilvC.
* Alternative to steps 2-3: (S)-2-Acetolactate => (R)-2,3-Dihydroxy-3-methylbutanoate. (R)-2,3-Dihydroxy-3-methylbutanoate + NADP+ <=> (S)-2-Acetolactate + NADPH + H+ (R04439, EC 1.1.1.86). Catalysed by ketol-acid reductoisomerase: ilvC.
(4) (R)-2,3-Dihydroxy-3-methylbutanoate => 3-Methyl-2-oxobutanoic acid. (R)-2,3-Dihydroxy-3-methylbutanoate <=> 3-Methyl-2-oxobutanoic acid + H2O (R04441, EC 4.2.1.9). Catalysed by dihydroxy-acid dehydratase: ilvD (EO776_07740).
(5) 3-Methyl-2-oxobutanoic acid => L-Valine. L-Valine + 2-Oxoglutarate <=> 3-Methyl-2-oxobutanoic acid + L-Glutamate (R01214, EC 2.6.1.42). Catalysed by branched-chain amino acid aminotransferase: EO776_03660, EO776_01075.
(6) New starting compound: 2-Oxobutanoate => (S)-2-Aceto-2-hydroxybutanoate. Pyruvate + 2-Oxobutanoate <=> (S)-2-Aceto-2-hydroxybutanoate + CO2 (R08648, EC 2.2.1.6). Catalysed by acetolactate synthase I/II/III large subunit: EO776_09230, EO776_16240, ilvB; acetolactate synthase I/III small subunit: ilvN.
(7) (S)-2-Aceto-2-hydroxybutanoate <=> (R)-3-Hydroxy-3-methyl-2-oxopentanoate (R05069, EC 1.1.1.86). Catalysed by ketol-acid reductoisomerase: ilvC.
(8) (R)-3-Hydroxy-3-methyl-2-oxopentanoate <=> (R)-2,3-Dihydroxy-3-methylpentanoate. (R)-2,3-Dihydroxy-3-methylpentanoate + NADP+ <=> (R)-3-Hydroxy-3-methyl-2-oxopentanoate + NADPH + H+ (R05068, EC 1.1.1.86). Catalysed by ketol-acid reductoisomerase: ilvC.
(9) (R)-2,3-Dihydroxy-3-methylpentanoate => (S)-3-Methyl-2-oxopentanoic acid. (R)-2,3-Dihydroxy-3-methylpentanoate <=> (S)-3-Methyl-2-oxopentanoic acid + H2O (R05070, EC 4.2.1.9). Catalysed by dihydroxy-acid dehydratase: ilvD.
(10) (S)-3-Methyl-2-oxopentanoic acid => L-Isoleucine. L-Isoleucine + 2-Oxoglutarate <=> (S)-3-Methyl-2-oxopentanoic acid + L-Glutamate (R02199, EC 2.6.1.42). Catalysed by branched-chain amino acid aminotransferase: EO776_03660, EO776_01075.

Reaction sequence 2:
(1) Pyruvate => (R)-2-Methylmalate. Acetyl-CoA + Pyruvate + H2O <=> (R)-2-Methylmalate + CoA (R07399, EC 2.3.3.21). Catalysed by (R)-citramalate synthase: EO776_01415.
(2) (R)-2-Methylmalate => 2-Methylmaleate. (R)-2-Methylmalate <=> 2-Methylmaleate + H2O (R03896, EC 4.2.1.35). Catalysed by 3-isopropylmalate/(R)-2-methylmalate dehydratase large subunit: EO776_16370, leuC (EO776_06150); 3-isopropylmalate/(R)-2-methylmalate dehydratase small subunit: EO776_16365, leuD (EO776_06155).
(3) 2-Methylmaleate => D-erythro-3-Methylmalate. 2-Methylmaleate + H2O <=> D-erythro-3-Methylmalate (R03898, EC 4.2.1.35). Catalysed by 3-isopropylmalate/(R)-2-methylmalate dehydratase large subunit: EO776_16370, leuC; 3-isopropylmalate/(R)-2-methylmalate dehydratase small subunit: EO776_16365, leuD.
(4) D-erythro-3-Methylmalate => 2-Oxobutanoate. 2-Oxobutanoate + CO2 + NADH + H+ <=> D-erythro-3-Methylmalate + NAD+ (R00994, EC 1.1.1.85). Catalysed by 3-isopropylmalate dehydrogenase: EO776_06160.

Reaction sequence 3:
(1) 3-Methyl-2-oxobutanoic acid + Acetyl-CoA => alpha-Isopropylmalate. alpha-Isopropylmalate + CoA <=> Acetyl-CoA + 3-Methyl-2-oxobutanoic acid + H2O (R01213, EC 2.3.3.13). Catalysed by 2-isopropylmalate synthase: EO776_06130.
(2) alpha-Isopropylmalate <=> (2R,3S)-3-Isopropylmalate. alpha-Isopropylmalate <=> 2-Isopropylmaleate + H2O (R03968, EC 4.2.1.33). Catalysed by 3-isopropylmalate/(R)-2-methylmalate dehydratase large subunit: EO776_16370, leuC; 3-isopropylmalate/(R)-2-methylmalate dehydratase small subunit: EO776_16365, leuD. Then: (2R,3S)-3-Isopropylmalate <=> 2-Isopropylmaleate + H2O (R04001, EC 4.2.1.33). Catalysed by 3-isopropylmalate/(R)-2-methylmalate dehydratase large subunit: EO776_16370, leuC; 3-isopropylmalate/(R)-2-methylmalate dehydratase small subunit: EO776_16365, leuD.
(3) (2R,3S)-3-Isopropylmalate => 4-Methyl-2-oxopentanoate. (2R,3S)-3-Isopropylmalate + NAD+ <=> (2S)-2-Isopropyl-3-oxosuccinate + NADH + H+ (R04426, EC 1.1.1.85). Catalysed by 3-isopropylmalate dehydrogenase: EO776_06160. Then: 4-Methyl-2-oxopentanoate + CO2 <=> (2S)-2-Isopropyl-3-oxosuccinate (R01652). Non-enzymatic.

Further reactions:
* L-Threonine => 2-Oxobutanoate. L-Threonine <=> 2-Oxobutanoate + Ammonia (R00996, EC 4.3.1.19). Catalysed by threonine dehydratase: EO776_02955, EO776_01390.
* L-Leucine <=> 4-Methyl-2-oxopentanoate. L-Leucine + 2-Oxoglutarate <=> 4-Methyl-2-oxopentanoate + L-Glutamate (R01090, EC 2.6.1.42). Catalysed by branched-chain amino acid aminotransferase: EO776_03660, EO776_01075.

This pathway is Valine, leucine and isoleucine biosynthesis - Halorubrum ezzemoulense.
KEGG pathway hezz00290
Class: Metabolism > Amino acid metabolism

Modules complete in this genome:
* Valine/isoleucine biosynthesis, pyruvate => valine / 2-oxobutanoate => isoleucine (M00019)
* Isoleucine biosynthesis, pyruvate => 2-oxobutanoate (M00535)
* Isoleucine biosynthesis, threonine => 2-oxobutanoate => isoleucine (M00570)
* Leucine biosynthesis, 2-oxoisovalerate => 2-oxoisocaproate (M00432)
